Exopolysaccharide biosynthesis - Dorea longicatena
KEGG pathway dlo00543
Organism: Dorea longicatena (Prokaryotes > Bacteria > Clostridia > Dorea)
Projected from a reference pathway through KEGG orthologs, so not all of it need apply to this organism.
Class: Metabolism > Glycan biosynthesis and metabolism

Genes
K5I24_14550: MBOAT family protein [K19294]
cysE (K5I24_00070): serine O-acetyltransferase [K00640; EC 2.3.1.30]
